MapMan bin: Lipid metabolism > phytosterol biosynthesis > plant sterol pathway
Species: Arabidopsis thaliana
Database: MapMan bin assignment (PLAZA 5.0)
Identifier: 5.5.1
Parent bin: Lipid metabolism > phytosterol biosynthesis
Child terms with annotated genes: Lipid metabolism > phytosterol biosynthesis > plant sterol pathway > sterol C-24 methyltransferase (3); Lipid metabolism > phytosterol biosynthesis > plant sterol pathway > obtusifoliol 14-alpha demethylase (1); Lipid metabolism > phytosterol biosynthesis > plant sterol pathway > sterol delta14 reductase (1); Lipid metabolism > phytosterol biosynthesis > plant sterol pathway > sterol delta8-delta7 isomerase (1); Lipid metabolism > phytosterol biosynthesis > plant sterol pathway > delta7-sterol C-5 desaturase (2); Lipid metabolism > phytosterol biosynthesis > plant sterol pathway > sterol delta7 reductase (1); Lipid metabolism > phytosterol biosynthesis > plant sterol pathway > sterol delta24 reductase (1); Lipid metabolism > phytosterol biosynthesis > plant sterol pathway > cyclopropylsterol isomerase (CPI) (1); Lipid metabolism > phytosterol biosynthesis > plant sterol pathway > sterol C-22 desaturase (4)

Lipid metabolism > phytosterol biosynthesis > plant sterol pathway > sterol C-24 methyltransferase (3):
- SMT1 (sterol methyltransferase 1)
- SMT2 (sterol methyltransferase 2)
- SMT3 (sterol methyltransferase 3)

Lipid metabolism > phytosterol biosynthesis > plant sterol pathway > obtusifoliol 14-alpha demethylase (1):
CYP51G1

Lipid metabolism > phytosterol biosynthesis > plant sterol pathway > sterol delta14 reductase (1):
- FK (Ergosterol biosynthesis ERG4/ERG24 family)

Lipid metabolism > phytosterol biosynthesis > plant sterol pathway > sterol delta8-delta7 isomerase (1):
- HYD1 (C-8,7 sterol isomerase)

Lipid metabolism > phytosterol biosynthesis > plant sterol pathway > delta7-sterol C-5 desaturase (2):
- AT3G02590 (Fatty acid hydroxylase superfamily protein)
- STE1 (sterol 1)

Lipid metabolism > phytosterol biosynthesis > plant sterol pathway > sterol delta7 reductase (1):
DWF5

Lipid metabolism > phytosterol biosynthesis > plant sterol pathway > sterol delta24 reductase (1):
- DWF1 (cell elongation protein / DWARF1 / DIMINUTO (DIM))

Lipid metabolism > phytosterol biosynthesis > plant sterol pathway > cyclopropylsterol isomerase (CPI) (1):
CPI1

Lipid metabolism > phytosterol biosynthesis > plant sterol pathway > sterol C-22 desaturase (4):
CYP710A1 CYP710A2 CYP710A3 CYP710A4
